Reactions with no subsystem in Cryobacterium psychrotolerans CGMCC 1 5382
Subsystem of EMBL GEMs Cryobacterium psychrotolerans CGMCC 1 5382, a genome-scale metabolic model of Cryobacterium psychrotolerans CGMCC 1 5382. It holds 22 reactions and 10 genes.

1. ECHH 0
   H2 + 2 Ferredoxin (oxidized) 2[4Fe-4S] <-> 2 H+ + 2 Ferredoxin (reduced) 2[4Fe-4S]  (cytosol)

2. 3 hydroxyacyl CoA dehydratase  3 hydroxydodecanoyl CoA
   (S)-3-Hydroxydodecanoyl-CoA <-> H2O + Trans Dodec 2 enoyl CoA  (cytosol)
   Genes: WP_092324680.1

3. Glutathione peroxidase
   Oxidized glutathione + 2 H2O <-> 2 Reduced glutathione + Hydrogen peroxide  (extracellular space)
   Genes: WP_092323909.1

4. 3 hydroxyacyl CoA dehydrogenase  acetoacetyl CoA
   Acetoacetyl-CoA + H+ + Nicotinamide adenine dinucleotide - reduced <-> Nicotinamide adenine dinucleotide + S 3 Hydroxybutyryl CoA  (cytosol)
   Genes: WP_092324681.1

5. 3 hydroxyacyl CoA dehydratase  3 hydroxybutanoyl CoA
   S 3 Hydroxybutyryl CoA <-> Crotonoyl-CoA + H2O  (cytosol)
   Genes: WP_092324680.1

6. Acetohydroxy acid isomeroreductase, EC 1.1.1.86
   (S)-2-Acetolactate + H+ + Nicotinamide adenine dinucleotide phosphate - reduced -> (R)-2,3-Dihydroxy-3-methylbutanoate + Nicotinamide adenine dinucleotide phosphate  (cytosol)
   Genes: WP_092324242.1

7. 3-ketoacyl-CoA thiolase, EC 2.3.1.9
   3-Oxohexanoyl-CoA + Coenzyme A -> Acetyl-CoA + Butanoyl-CoA  (cytosol)
   Genes: WP_092324711.1

8. Hydroxymethylglutaryl CoA synthase (ir), EC 2.3.3.10
   Acetoacetyl-CoA + Acetyl-CoA + H2O -> Coenzyme A + H+ + Hydroxymethylglutaryl CoA  (cytosol)

9. Hydroxymethylglutaryl CoA reductase (ir), EC 1.1.1.34
   2 H+ + 2 Nicotinamide adenine dinucleotide phosphate - reduced + Hydroxymethylglutaryl CoA -> Coenzyme A + 2 Nicotinamide adenine dinucleotide phosphate + R Mevalonate  (cytosol)
   Genes: WP_092322547.1

10. 3-ketoacyl-CoA thiolase, EC 2.3.1.9
   3-Oxooctanoyl-CoA + Coenzyme A -> Acetyl-CoA + Hexanoyl-CoA (n-C6:0CoA)  (cytosol)
   Genes: WP_092324711.1

11. 3-ketoacyl-CoA thiolase, EC 2.3.1.9
   3-Oxodecanoyl-CoA + Coenzyme A -> Acetyl-CoA + Octanoyl-CoA (n-C8:0CoA)  (cytosol)
   Genes: WP_092324711.1

12. 3-ketoacyl-CoA thiolase, EC 2.3.1.9
   3-Oxododecanoyl-CoA + Coenzyme A -> Acetyl-CoA + Decanoyl-CoA (n-C10:0CoA)  (cytosol)
   Genes: WP_092324711.1

13. 3-ketoacyl-CoA thiolase, EC 2.3.1.9
   3-Oxotetradecanoyl-CoA + Coenzyme A -> Acetyl-CoA + Dodecanoyl-CoA (n-C12:0CoA)  (cytosol)
   Genes: WP_092324711.1

14. 3-ketoacyl-CoA thiolase, EC 2.3.1.9
   3-Oxohexadecanoyl-CoA + Coenzyme A -> Acetyl-CoA + Tetradecanoyl-CoA (n-C14:0CoA)  (cytosol)
   Genes: WP_092324711.1

15. OP4ENH3, EC 4.2.1.80
   H2O + 2-Oxopent-4-enoate -> 4-Hydroxy-2-oxopentanoate  (cytosol)

16. Phosphoglycerate kinase
   3-Phospho-D-glyceroyl phosphate + ADP <-> 3-Phospho-D-glycerate + ATP  (cytosol)
   Genes: WP_092321989.1

17. Phosphoglycerate mutase, EC 5.4.2.12
   3-Phospho-D-glycerate <-> D-Glycerate 2-phosphate  (cytosol)
   Genes: WP_092322121.1

18. PPGKr, EC 3.1.3.9
   D-Glucose 6-phosphate + H2O -> D-Glucose + Phosphate  (cytosol)
   Genes: WP_092321809.1

19. SCYSSL
   2 Reduced glutathione + S-Sulfo-L-cysteine <-> L-Cysteine + Oxidized glutathione + H+ + Sulfite  (cytosol)

20. Cysteine lyase (nadph)
   L-Cysteine + H+ + Nicotinamide adenine dinucleotide phosphate - reduced -> L-Alanine + Hydrogen sulfide + Nicotinamide adenine dinucleotide phosphate  (cytosol)
   Genes: WP_092324290.1

21. Biomass reaction
   0.000215957 10-Formyltetrahydrofolate + 0.497466 L-Alanine + 0.000215957 S-Adenosyl-L-methionine + 0.286451 L-Arginine + 0.233442 L-Asparagine + 0.233442 L-Aspartate + 52.4155 ATP + 0.00504062 Calcium + 0.00504062 Chloride + 0.000557809 Coenzyme A + 9.68419e-05 Co2+ + 0.129292 CTP + 0.000686609 Cu2+ + 0.0886878 L-Cysteine + 0.0253397 DATP + 0.0261638 DCTP + 0.0261638 DGTP + 0.0253397 DTTP + 0.000215957 Flavin adenine dinucleotide oxidized + 0.00650293 Fe2+ + 0.00756142 Fe3+ + 0.254849 L-Glutamine + 0.254849 L-Glutamate + 0.59329 Glycine + 0.208303 GTP + 47.0666 H2O + 0.0917461 L-Histidine + 0.281354 L-Isoleucine + 0.189029 Potassium + 0.436303 L-Leucine + 0.332324 L-Lysine + 0.148832 L-Methionine + 0.00840103 Magnesium + 0.000215957 5,10-Methylenetetrahydrofolate + 0.000669178 Mn2+ + 9.68419e-05 Menaquinol 8 + 0.00177318 Nicotinamide adenine dinucleotide + 0.000432883 Nicotinamide adenine dinucleotide phosphate + 0.179414 L-Phenylalanine + 0.214074 L-Proline + 0.000215957 Pyridoxal 5'-phosphate + 0.000215957 Riboflavin + 0.208977 L-Serine + 0.004201 Sulfate + 0.000215957 5,6,7,8-Tetrahydrofolate + 0.000215957 Thiamine diphosphate + 0.245675 L-Threonine + 0.0550478 L-Tryptophan + 0.133541 L-Tyrosine + 0.0968419 Undecaprenyl-diphospho-N-acetylmuramoyl-(N-acetylglucosamine)-L-ala-D-glu-meso-2,6-diaminopimeloyl-D-ala-D-ala + 0.139553 UTP + 0.409798 L-Valine + 0.000330231 Zinc -> 52.2462 ADP + 52.2462 H+ + 52.242 Phosphate + 0.749462 Diphosphate  (cytosol)

22. Sulfite reductase (ferredoxin dependent)
   8 H+ + Sulfite + 3 Ferredoxin (reduced form 4:2) -> 3 H2O + Hydrogen sulfide + 3 Ferredoxin (oxidized form 4:2)  (cytosol)

Genes: WP_092324290.1, WP_092324680.1, WP_092323909.1, WP_092324681.1, WP_092322547.1, WP_092324242.1, WP_092324711.1, WP_092321989.1, WP_092322121.1, WP_092321809.1